# Biosynthesis of various plant secondary metabolites - Paracoccus pantotrophus
KEGG pathway ppan00999
Organism: Paracoccus pantotrophus (Prokaryotes > Bacteria > Alphaproteobacteria > Paracoccus)
Derived from the reference map by orthology, which does not show that the pathway is active here.
Class: Metabolism > Biosynthesis of other secondary metabolites

[Reactions]
  L-Methionine => S-Adenosyl-L-methionine. Orthophosphate + Diphosphate + S-Adenosyl-L-methionine <=> ATP + L-Methionine + H2O (R00177, EC 2.5.1.6). Catalysed by S-adenosylmethionine synthetase: ESD82_05655.
  3-Dehydroshikimate => 3,5-Dehydroshikimate. 3-Dehydroshikimate + NADP+ <=> 3,5-Dehydroshikimate + NADPH + H+ (R12885, EC 1.1.1.25). Catalysed by shikimate dehydrogenase: ESD82_21425.
